Ribosome 30S subunit in Serratia marcescens sub marcescens Db11

Genome GCF_000513215.1 (Gammaproteobacteria); 20 of 21 orthologous groups present.

- RpsA, Ribosomal protein S1 (COG0539): SMDB11_RS04935 (WP_004928267.1, 557 aa)
- RpsB, Ribosomal protein S2 (COG0052): SMDB11_RS15760 (WP_016929891.1, 241 aa)
- RpsC, Ribosomal protein S3 (COG0092): SMDB11_RS18810 (WP_004929766.1, 232 aa)
- RpsD, Ribosomal protein S4 or related protein (COG0522): SMDB11_RS18730 (WP_025304496.1, 206 aa)
- RpsE, Ribosomal protein S5 (COG0098): SMDB11_RS18755 (WP_004929747.1, 166 aa)
- RpsF, Ribosomal protein S6 (COG0360): SMDB11_RS22450 (WP_004933634.1, 132 aa)
- RpsG, Ribosomal protein S7 (COG0049): SMDB11_RS18865 (WP_004956203.1, 156 aa)
- RpsH, Ribosomal protein S8 (COG0096): SMDB11_RS18770 (WP_004929753.1, 130 aa)
- RpsI, Ribosomal protein S9 (COG0103): SMDB11_RS17780 (WP_004937080.1, 130 aa)
- RpsJ, Ribosomal protein S10 (COG0051): SMDB11_RS18845 (WP_001181005.1, 103 aa)
- RpsK, Ribosomal protein S11 (COG0100): SMDB11_RS18735 (WP_004929731.1, 129 aa)
- RpsL, Ribosomal protein S12 (COG0048): SMDB11_RS24380 (WP_071826149.1, 124 aa)
- RpsM, Ribosomal protein S13 (COG0099): SMDB11_RS18740 (WP_004929734.1, 118 aa)
- RpsN, Ribosomal protein S14 (COG0199): SMDB11_RS18775 (WP_004929754.1, 101 aa)
- RpsO, Ribosomal protein S15P/S13E (COG0184): SMDB11_RS22690 (WP_004933502.1, 89 aa)
- RpsP, Ribosomal protein S16 (COG0228): SMDB11_RS00830 (WP_004932501.1, 82 aa)
- RpsQ, Ribosomal protein S17 (COG0186): SMDB11_RS18795 (WP_004929760.1, 84 aa)
- RpsR, Ribosomal protein S18 (COG0238): SMDB11_RS22455 (WP_000135199.1, 75 aa)
- RpsS, Ribosomal protein S19 (COG0185): SMDB11_RS18820 (WP_004929772.1, 92 aa)
- RpsT, Ribosomal protein S20 (COG0268): SMDB11_RS00070 (WP_004932960.1, 87 aa)
Not found in this genome: RpsU (COG0828)
